Protein biosynthesis > aminoacyl-tRNA synthetase activities > tyrosine-tRNA ligase
Asparagus officinalis, MapMan bin assignment (PLAZA 5.0)

Identifier: 17.2.21
Parent bin: Protein biosynthesis > aminoacyl-tRNA synthetase activities

Genes assigned to this bin (3):
- evm.TU.AsparagusV1_01.1705.V1.1
- evm.TU.AsparagusV1_06.374.V1.1
- evm.TU.AsparagusV1_08.308.V1.1
